Protein homeostasis > ubiquitin-proteasome system > 26S proteasome > 19S regulatory particle > non-ATPase components > regulatory component RPN9
Physcomitrium patens, MapMan bin assignment (PLAZA 5.0)

Identifier: 19.2.5.2.2.8
Parent bin: Protein homeostasis > ubiquitin-proteasome system > 26S proteasome > 19S regulatory particle > non-ATPase components

Genes assigned to this bin (2):
- LOC112292913 (26S proteasome non-ATPase regulatory subunit 13 homolog B)
- LOC112286395 (26S proteasome non-ATPase regulatory subunit 13 homolog B)
